# Arabinogalactan biosynthesis - Mycobacterium - Streptomyces fradiae
KEGG pathway sfb00572
Organism: Streptomyces fradiae (Prokaryotes > Bacteria > Actinomycetota > Streptomyces)
The steps and any description are KEGG's general ones. This genome's genes are matched to them by orthology.
Only part of this genome's gene assignments is listed here.
Class: Metabolism > Glycan biosynthesis and metabolism

Just like lipoarabinomannan (map00571), arabinogalactan (AG) is a major heteropolysaccharide found on the mycobacterium cell wall. AG consists of a linear galactan chain of galactofuranosyl (Galf) residues covalently connected to peptidoglycan (PG), with branches of three similar arabinan chains comprising arabinofuranosyl (Araf) residues. The non-reducing ends of arabinans are often covalently attached to the long fatty acids of mycolic acids. Thus, the covalently linked network of PG and mycolylated AG, termed the mycolyl-arabinogalactan-peptidoglycan (mAGP) complex, forms an exceptionally robust cell wall and provides a permeability barrier to antibiotics.

Reactions:
  Decaprenol phosphate + UDP-N-acetyl-D-glucosamine => GlcNAc-pyrophosphoryldecaprenol. UDP-N-acetyl-D-glucosamine + Decaprenol phosphate <=> UMP + GlcNAc-pyrophosphoryldecaprenol (R12075, EC 2.7.8.35). Catalysed by UDP-GlcNAc:undecaprenyl-phosphate/decaprenyl-phosphate GlcNAc-1-phosphate transferase: CP974_21405.
